A KEGG organism pathway
Organism: Cronobacter condimenti (Prokaryotes > Bacteria > Enterobacteria > Cronobacter)
Projected from a reference pathway through KEGG orthologs, so not all of it need apply to this organism.

Reaction sequence 1:
(1) 5-Phospho-alpha-D-ribose 1-diphosphate <=> 1-(5-Phospho-D-ribosyl)-ATP. 1-(5-Phospho-D-ribosyl)-ATP + Diphosphate <=> ATP + 5-Phospho-alpha-D-ribose 1-diphosphate (R01071, EC 2.4.2.17). Catalysed by ATP phosphoribosyltransferase: hisG (AFK62_12465).
(2) 1-(5-Phospho-D-ribosyl)-ATP => Phosphoribosyl-AMP. 1-(5-Phospho-D-ribosyl)-ATP + H2O <=> Phosphoribosyl-AMP + Diphosphate (R04035, EC 3.6.1.31). Catalysed by phosphoribosyl-AMP cyclohydrolase / phosphoribosyl-ATP pyrophosphohydrolase: AFK62_12500.
(3) Phosphoribosyl-AMP => 5-(5-Phospho-D-ribosylaminoformimino)-1-(5-phosphoribosyl)-imidazole-4-carboxamide. Phosphoribosyl-AMP + H2O <=> 5-(5-Phospho-D-ribosylaminoformimino)-1-(5-phosphoribosyl)-imidazole-4-carboxamide (R04037, EC 3.5.4.19). Catalysed by phosphoribosyl-AMP cyclohydrolase / phosphoribosyl-ATP pyrophosphohydrolase: AFK62_12500.
(4) 5-(5-Phospho-D-ribosylaminoformimino)-1-(5-phosphoribosyl)-imidazole-4-carboxamide <=> N-(5'-Phospho-D-1'-ribulosylformimino)-5-amino-1-(5''-phospho-D-ribosyl)-4-imidazolecarboxamide (R04640, EC 5.3.1.16). Catalysed by phosphoribosylformimino-5-aminoimidazole carboxamide ribotide isomerase: AFK62_12490.
(5) N-(5'-Phospho-D-1'-ribulosylformimino)-5-amino-1-(5''-phospho-D-ribosyl)-4-imidazolecarboxamide => D-erythro-1-(Imidazol-4-yl)glycerol 3-phosphate. N-(5'-Phospho-D-1'-ribulosylformimino)-5-amino-1-(5''-phospho-D-ribosyl)-4-imidazolecarboxamide + L-Glutamine <=> D-erythro-1-(Imidazol-4-yl)glycerol 3-phosphate + 1-(5'-Phosphoribosyl)-5-amino-4-imidazolecarboxamide + L-Glutamate (R04558, EC 4.3.2.10). Catalysed by imidazole glycerol-phosphate synthase subunit HisF: AFK62_12495; imidazole glycerol-phosphate synthase subunit HisH: hisH (AFK62_12485).
(6) D-erythro-1-(Imidazol-4-yl)glycerol 3-phosphate => 3-(Imidazol-4-yl)-2-oxopropyl phosphate. D-erythro-1-(Imidazol-4-yl)glycerol 3-phosphate <=> 3-(Imidazol-4-yl)-2-oxopropyl phosphate + H2O (R03457, EC 4.2.1.19). Catalysed by imidazoleglycerol-phosphate dehydratase / histidinol-phosphatase: AFK62_12480.
(7) 3-(Imidazol-4-yl)-2-oxopropyl phosphate <=> L-Histidinol phosphate. L-Histidinol phosphate + 2-Oxoglutarate <=> 3-(Imidazol-4-yl)-2-oxopropyl phosphate + L-Glutamate (R03243, EC 2.6.1.9). Catalysed by histidinol-phosphate aminotransferase: AFK62_12475.
(8) L-Histidinol phosphate => L-Histidinol. L-Histidinol phosphate + H2O <=> L-Histidinol + Orthophosphate (R03013, EC 3.1.3.15). Catalysed by imidazoleglycerol-phosphate dehydratase / histidinol-phosphatase: AFK62_12480.
(9) L-Histidinol => L-Histidinal. L-Histidinol + NAD+ <=> L-Histidinal + NADH + H+ (R03012, EC 1.1.1.23). Catalysed by histidinol dehydrogenase: hisD (AFK62_12470).
(10) L-Histidinal => L-Histidine. L-Histidinal + H2O + NAD+ <=> L-Histidine + NADH + H+ (R01163, EC 1.1.1.23). Catalysed by histidinol dehydrogenase: hisD.

Further reactions:
L-Glutamate + L-Cysteine => gamma-L-Glutamyl-L-cysteine. ATP + L-Glutamate + L-Cysteine <=> ADP + Orthophosphate + gamma-L-Glutamyl-L-cysteine (R00894, EC 6.3.2.2). Catalysed by glutamate---cysteine ligase: AFK62_15470.

The pathway described above: Histidine metabolism - Cronobacter condimenti
KEGG pathway ccon00340
Class: Metabolism > Amino acid metabolism

Modules complete in this genome:
Histidine biosynthesis, PRPP => histidine (M00026)
